Sucrose metabolism in Inconstantimicrobium porci

Class: Glycan biosynthesis. Proteins placed by automatic annotation (unreviewed entries).

Other members. Genes: FYJ33_04445 (A0A7X2MX63)
